7-cyano-7-deazaguanine biosynthesis in Halarchaeum acidiphilum MH1-52-1

Class: Purine metabolism. Proteins placed by automatic annotation (unreviewed entries).

Member: 7-carboxy-7-deazaguanine synthase (EC 4.3.99.3). Genes: queE (MBEHAL_1130, U2YTP8), queE (MBEHAL_1093, U3AC48)
  6-carboxy-5,6,7,8-tetrahydropterin + H(+) = 7-carboxy-7-carbaguanine + NH4(+) [RHEA:27974]
Member: 7-cyano-7-deazaguanine synthase (EC 6.3.4.20). Genes: queC (MBEHAL_1095, U2YTL5), queC (MBEHAL_1128, U3AC77)
  7-carboxy-7-carbaguanine + NH4(+) + 2 ATP = 7-cyano-7-carbaguanine + 2 AMP + 2 diphosphate + 2 H(+) [RHEA:27982]
